Organism: Marnyiella aurantia CX-624, genome GCF_014041915.1 (Bacteroidota); 1 of 11 orthologous groups of one pathway present.

- PrsA, Phosphoribosylpyrophosphate synthetase (COG0462; EC 2.7.6.1): H1R16_RS07890 (WP_181887120.1, 312 aa)
  D-ribose 5-phosphate + ATP = 5-phospho-alpha-D-ribose 1-diphosphate + AMP + H(+)
Not found in this genome: HisG (COG0040), HisI2 (COG0140), HisI1 (COG0139), HisA (COG0106), HisF (COG0107), HisH (COG0118), HisB2 (COG0131), HisB1/GmhB (COG0241), HIS2 (COG1387), HisD (COG0141)

Pathway or system: Histidine biosynthesis.
